1,4-dihydroxy-2-naphthoate biosynthesis in Dendronalium phyllosphericum CENA369

Class: Quinol/quinone metabolism. Proteins placed by automatic annotation (unreviewed entries).

Sub-pathway: 1,4-dihydroxy-2-naphthoate from chorismate
Step 2 of 7: 2-succinyl-5-enolpyruvyl-6-hydroxy-3-cyclohexene-1-carboxylic-acid synthase (EC 2.2.1.9). Genes: menD (I8752_01775, A0A8J7I2L8)
  isochorismate + 2-oxoglutarate + H(+) = 5-enolpyruvoyl-6-hydroxy-2-succinyl-cyclohex-3-ene-1-carboxylate + CO2 [RHEA:25593]
Step 3 of 7: 2-succinyl-6-hydroxy-2,4-cyclohexadiene-1-carboxylate synthase (EC 4.2.99.20). Genes: menH (I8752_24770, A0A8J7IDK7)
  5-enolpyruvoyl-6-hydroxy-2-succinyl-cyclohex-3-ene-1-carboxylate = (1R,6R)-6-hydroxy-2-succinyl-cyclohexa-2,4-diene-1-carboxylate + pyruvate [RHEA:25597]
Step 4 of 7: o-succinylbenzoate synthase (EC 4.2.1.113). Genes: menC (I8752_21665, A0A8J7I7B8)
  (1R,6R)-6-hydroxy-2-succinyl-cyclohexa-2,4-diene-1-carboxylate = 2-succinylbenzoate + H2O [RHEA:10196]
Step 6 of 7: 1,4-dihydroxy-2-naphthoyl-CoA synthase (EC 4.1.3.36). Genes: menB (I8752_01785, A0A8J7I1G7)
  2-succinylbenzoyl-CoA + H(+) = 1,4-dihydroxy-2-naphthoyl-CoA + H2O [RHEA:26562]
Step 7 of 7: 1,4-dihydroxy-2-naphthoyl-CoA hydrolase (EC 3.1.2.28). Genes: I8752_21710 (A0A8J7LFU3)
  1,4-dihydroxy-2-naphthoyl-CoA + H2O = 1,4-dihydroxy-2-naphthoate + CoA + H(+) [RHEA:26309]
